Organism: Yoonia vestfoldensis. Proteins placed by automatic annotation (unreviewed entries).

Member: 3-hydroxyacyl-CoA dehydrogenase (EC 1.1.1.35). Genes: fadJ (LOKVESSMR4R_00508, A0A1Y0E8A4), fadB (LOKVESSMR4R_03940, A0A1Y0EHP9)
  a (3S)-3-hydroxyacyl-CoA + NAD(+) = a 3-oxoacyl-CoA + NADH + H(+) [RHEA:22432]

Pathway: fatty acid beta-oxidation (lipid metabolism) in Yoonia vestfoldensis.
